Organism: Salvia bowleyana
Source: MapMan bin assignment (PLAZA 5.0)

Genes assigned to this bin (5):
SalBow2G1644, SalBow6G0326, SalBow6G1552, SalBow6G3542, SalBow6G6042

MapMan bin: Nucleotide metabolism > purines > salvage pathway > adenine phosphoribosyltransferase
Identifier: 6.1.3.1
Parent bin: Nucleotide metabolism > purines > salvage pathway
